NAD(+) biosynthesis in Nocardioides humilatus

Class: Cofactor biosynthesis. Proteins placed by automatic annotation (unreviewed entries).

Sub-pathway: iminoaspartate from L-aspartate (oxidase route)
Step 1 of 1: L-aspartate oxidase (EC 1.4.3.16). Genes: F0U44_14145 (A0A5B1LFV9)
  L-aspartate + O2 = iminosuccinate + H2O2 [RHEA:25876]

Sub-pathway: nicotinate D-ribonucleotide from nicotinate
Step 1 of 1: nicotinate phosphoribosyltransferase (EC 6.3.4.21). Genes: F0U44_17755 (A0A5B1LA71)
  5-phospho-alpha-D-ribose 1-diphosphate + nicotinate + ATP + H2O = nicotinate beta-D-ribonucleotide + ADP + phosphate + diphosphate [RHEA:36163]

Sub-pathway: quinolinate from L-kynurenine
Step 2 of 3: kynureninase (EC 3.7.1.3). Genes: F0U44_04405 (A0A5B1LL91)
  L-kynurenine + H2O = anthranilate + L-alanine + H(+) [RHEA:16813]
  3-hydroxy-L-kynurenine + H2O = 3-hydroxyanthranilate + L-alanine + H(+) [RHEA:25143]

Sub-pathway: quinolinate from iminoaspartate
Step 1 of 1: quinolinate synthase (EC 2.5.1.72). Genes: nadA (F0U44_15335, A0A5B1LCR8)
  iminosuccinate + dihydroxyacetone phosphate = quinolinate + phosphate + 2 H2O + H(+) [RHEA:25888]

Sub-pathway: nicotinate D-ribonucleotide from quinolinate
Step 1 of 1: nicotinate-nucleotide diphosphorylase (carboxylating) (EC 2.4.2.19). Genes: nadC (F0U44_14140, A0A5B1LFM8)
  nicotinate beta-D-ribonucleotide + CO2 + diphosphate = quinolinate + 5-phospho-alpha-D-ribose 1-diphosphate + 2 H(+) [RHEA:12733]

Sub-pathway: deamido-NAD(+) from nicotinate D-ribonucleotide
Step 1 of 1: nicotinate-nucleotide adenylyltransferase (EC 2.7.7.18). Genes: nadD (F0U44_07950, A0A5B1LCG0)
  nicotinate beta-D-ribonucleotide + ATP + H(+) = deamido-NAD(+) + diphosphate [RHEA:22860]

Sub-pathway: NAD(+) from deamido-NAD(+) (L-Gln route)
Step 1 of 1: NAD(+) synthase (glutamine-hydrolyzing) (EC 6.3.5.1). Genes: nadE (F0U44_16920, A0A5B1LB08)
  deamido-NAD(+) + L-glutamine + ATP + H2O = L-glutamate + AMP + diphosphate + NAD(+) + H(+) [RHEA:24384]
